A KEGG organism pathway
Organism: Bartonella taylorii (Prokaryotes > Bacteria > Alphaproteobacteria > Bartonella)
Genes are placed on KEGG's reference pathway by orthology. The organism may not use every step.

## Reaction sequence 1 (genes listed for only part of it)
Step 1: UDP-N-acetyl-alpha-D-glucosamine => UDP-3-O-(3-hydroxytetradecanoyl)-N-acetylglucosamine. (3R)-3-Hydroxytetradecanoyl-[acyl-carrier protein] + UDP-N-acetyl-alpha-D-glucosamine <=> Acyl-carrier protein + UDP-3-O-(3-hydroxytetradecanoyl)-N-acetylglucosamine (R04567, EC 2.3.1.129). Catalysed by UDP-N-acetylglucosamine acyltransferase: lpxA (LAJ60_00780).
Step 2: UDP-3-O-(3-hydroxytetradecanoyl)-N-acetylglucosamine => UDP-3-O-(3-hydroxytetradecanoyl)-D-glucosamine. UDP-3-O-(3-hydroxytetradecanoyl)-N-acetylglucosamine + H2O <=> UDP-3-O-(3-hydroxytetradecanoyl)-D-glucosamine + Acetate (R04587, EC 3.5.1.108). Catalysed by UDP-3-O-[3-hydroxymyristoyl] N-acetylglucosamine deacetylase: lpxC (LAJ60_02965).
Step 3: UDP-3-O-(3-hydroxytetradecanoyl)-D-glucosamine => UDP-2,3-bis(3-hydroxytetradecanoyl)glucosamine. UDP-3-O-(3-hydroxytetradecanoyl)-D-glucosamine + (3R)-3-Hydroxytetradecanoyl-[acyl-carrier protein] <=> UDP-2,3-bis(3-hydroxytetradecanoyl)glucosamine + Acyl-carrier protein (R04550, EC 2.3.1.191). Catalysed by UDP-3-O-[3-hydroxymyristoyl] glucosamine N-acyltransferase: lpxD (LAJ60_00770).
Step 4: UDP-2,3-bis(3-hydroxytetradecanoyl)glucosamine => Lipid X. UDP-2,3-bis(3-hydroxytetradecanoyl)glucosamine + H2O <=> UMP + Lipid X (R04549, EC 3.6.1.54). Catalysed by UDP-2,3-diacylglucosamine hydrolase: lpxI (LAJ60_00785).
Step 5: UDP-2,3-bis(3-hydroxytetradecanoyl)glucosamine + Lipid X => Lipid A disaccharide. UDP-2,3-bis(3-hydroxytetradecanoyl)glucosamine + Lipid X <=> UDP + Lipid A disaccharide (R04606, EC 2.4.1.182). Catalysed by lipid-A-disaccharide synthase: lpxB (LAJ60_00790).
Step 6: Lipid A disaccharide => 2,3,2'3'-Tetrakis(3-hydroxytetradecanoyl)-D-glucosaminyl-1,6-beta-D-glucosamine 1,4'-bisphosphate. ATP + Lipid A disaccharide <=> ADP + 2,3,2'3'-Tetrakis(3-hydroxytetradecanoyl)-D-glucosaminyl-1,6-beta-D-glucosamine 1,4'-bisphosphate (R04657, EC 2.7.1.130). Catalysed by tetraacyldisaccharide 4'-kinase: lpxK (LAJ60_07520).
Step 7: 2,3,2'3'-Tetrakis(3-hydroxytetradecanoyl)-D-glucosaminyl-1,6-beta-D-glucosamine 1,4'-bisphosphate => 3-Deoxy-D-manno-octulosonyl-lipid IV(A). 2,3,2'3'-Tetrakis(3-hydroxytetradecanoyl)-D-glucosaminyl-1,6-beta-D-glucosamine 1,4'-bisphosphate + CMP-3-deoxy-D-manno-octulosonate <=> 3-Deoxy-D-manno-octulosonyl-lipid IV(A) + CMP (R04658, EC 2.4.99.12). Catalysed by 3-deoxy-D-manno-octulosonic-acid transferase: waaA (LAJ60_07525).
Step 8: 3-Deoxy-D-manno-octulosonyl-lipid IV(A) => KDO2-lipid IVA. 3-Deoxy-D-manno-octulosonyl-lipid IV(A) + CMP-3-deoxy-D-manno-octulosonate <=> KDO2-lipid IVA + CMP (R05074, EC 2.4.99.13). Catalysed by 3-deoxy-D-manno-octulosonic-acid transferase: waaA.
Step 9: KDO2-lipid IVA => Lauroyl-KDO2-lipid IV(A). Dodecanoyl-[acyl-carrier protein] + KDO2-lipid IVA <=> Lauroyl-KDO2-lipid IV(A) + Acyl-carrier protein (R05146, EC 2.3.1.241). Catalysed by Kdo2-lipid IVA lauroyltransferase/acyltransferase: LAJ60_01745.
Step 10: Lauroyl-KDO2-lipid IV(A) => KDO2-lipid A. Reaction R05075. No gene is listed for this step.

## Further reactions
- D-Arabinose 5-phosphate => 3-Deoxy-D-manno-octulosonate 8-phosphate. 3-Deoxy-D-manno-octulosonate 8-phosphate + Orthophosphate <=> Phosphoenolpyruvate + D-Arabinose 5-phosphate + H2O (R03254, EC 2.5.1.55). Catalysed by 2-dehydro-3-deoxyphosphooctonate aldolase (KDO 8-P synthase): kdsA (LAJ60_00470).
- 3-Deoxy-D-manno-octulosonate => CMP-3-deoxy-D-manno-octulosonate. CTP + 3-Deoxy-D-manno-octulosonate <=> Diphosphate + CMP-3-deoxy-D-manno-octulosonate (R03351, EC 2.7.7.38). Catalysed by 3-deoxy-manno-octulosonate cytidylyltransferase (CMP-KDO synthetase): LAJ60_07375.
- Octadecanoyl-[acyl-carrier protein] + H. pylori KDO2-lipid IVA <=> Stearoyl-KDO2-lipid IVA + Acyl-carrier protein (R12193, EC 2.3.1.-). Catalysed by Kdo2-lipid IVA lauroyltransferase/acyltransferase: LAJ60_01745.
- D-Arabinose 5-phosphate <=> D-Ribulose 5-phosphate (R01530, EC 5.3.1.13). Catalysed by arabinose-5-phosphate isomerase: LAJ60_07065.
- 3-Deoxy-D-manno-octulosonyl-lipid IV(A) + CMP-3-deoxy-D-manno-octulosonate <=> Di[3-deoxy-D-manno-octulosonyl]-lipid IV(A) + CMP (R06285, EC 2.4.99.13). Catalysed by 3-deoxy-D-manno-octulosonic-acid transferase: waaA.

Name of this pathway: Lipopolysaccharide biosynthesis - Bartonella taylorii
KEGG pathway btay00540
Class: Metabolism > Glycan biosynthesis and metabolism

Lipopolysaccharide (LPS) is the major component of the outer membrane of Gram-negative bacteria consisting of three domains: a hydrophobic anchor called lipid A, a non-repeating core oligosaccharide (OS) and a repetitive glycan polymer called O-antigen or O-polysaccharide (O-PS). The enzymes for the biosynthesis of lipid A are well conserved among Gram-negative bacterial species. The core OS connecting lipid A with O-antigen is divided into inner and outer parts. Five core types, K-12 and R1-R4, are identified in Escherichia coli, with the common inner part composed of Kdo (ketodeoxyoctulosonic acid) and Hep (heptose) residues and the outer part made of various sugar residues. O-antigen is the most variable part used for serotyping of pathogenic Escherichia coli, where about 170 types are known. All three domains are involved in toxicity, pathogenicity, antimicrobial resistance and other activities.
